beta-Alanine metabolism in unclassified Prevotellaceae (metagenomic species pangenome msp_0300)
Subsystem of Gut microbiome atlas model msp_0300, a genome-scale metabolic model of unclassified Prevotellaceae (metagenomic species pangenome msp_0300). It holds 5 reactions.
The model file names no subsystems; reactions are grouped by the subsystem or pathway that their identifiers have in BiGG, VMH, KEGG or MetaCyc, so a group may be only a fragment of its pathway.

1. L-Aspartate 1-carboxy-lyase, EC 4.1.1.11, 4.1.1.15
   L-Aspartate + H+ → CO2 + beta-Alanine  (cytosol)

2. 3-Aminopropanoate:2-oxoglutarate aminotransferase, EC 2.6.1.19, 2.6.1.55
   2-Oxoglutarate + beta-Alanine ⇌ L-Glutamate + 3-Oxopropanoate  (cytosol)

3. (R)-Pantoate:beta-alanine ligase (AMP-forming), EC 6.3.2.1
   ATP + beta-Alanine + Pantoate → PPi + AMP + PAN  (cytosol)

4. beta-Aminopropion aldehyde:NAD+ oxidoreductase, EC 1.2.1.3
   H2O + NAD + 3-Aminopropanal → NADH + 2 H+ + beta-Alanine  (cytosol)

5. Propanoyl-CoA:(acceptor) 2,3-oxidoreductase, EC 1.3.99.3
   Acrylyl-CoA + FADH2 → FAD + Propionyl-CoA  (cytosol)